Carbohydrate-Binding Module family CBM16
========================================

CAZy family.
Activities in Family: Carbohydrate-binding module 16. Binding to cellulose and glucomannan demonstrated [B. Bae et al (2008) J Biol Chem. 283:12415-25 (PMID: 18025086)]
3D Structure Status: β-sandwich

Characterized enzymes:
keratan sulfate hydrolase / keratanase II, EC 3.2.1.- - Bacillus circulans KST202; GenBank AAO88279.1; UniProt Q7X0Z0
CalpoDRAFT_0076 (Man5A), EC 3.2.1.- - Caldanaerobius polysaccharolyticus ATCC BAA-17; GenBank WP_026485575.1
β-mannanase A (ManA;CelA) (Man5A), EC 3.2.1.78 - Caldanaerobius polysaccharolyticus KMTHCJ; GenBank AAD09354.1; UniProt Q9ZA17; PDB 2ZEW, 2ZEX, 2ZEY, 3OEA, 3OEB
alginate lyase (AlyQ), EC 4.2.2.3 - Persicobacter sp. CCB-QB2; GenBank WP_053404615.1
alginate lyase (AlyA), EC 4.2.2.11, 4.2.2.3 - Pseudoalteromonas atlantica AR06; GenBank BAI50574.1; UniProt D1MX66
poly-MG alginate lyase (Aly;alyPEEC), EC 4.2.2.- - Pseudoalteromonas sp. IAM14594; GenBank AAD16034.1; UniProt Q9Z6D6
bifunctional alginate lyase (Aly;Aly-SJ02), EC 4.2.2.11, 4.2.2.3 - Pseudoalteromonas sp. SM0524; GenBank ACB87607.2; UniProt B2LME8
keratan-sulfate endo-β-galactosidase / keratanase, EC 3.2.1.103 - Sphingobacterium multivorum; GenBank AAD04036.1; UniProt Q9ZG90
chitinase A (ChiA;Chi18bA;SCK15.05c;SCO5003) (Chi18A), EC 3.2.1.14 - Streptomyces coelicolor A3(2); GenBank CAB92596.1; UniProt Q9KY99, Q9Z9M9
chitinase (ChiA), EC 3.2.1.14 - Streptomyces griseobrunneus S3; GenBank ABP88958.1; UniProt A4ZVE5
chitinase I (Chi I), EC 3.2.1.14 - Streptomyces griseus HUT 6037; GenBank BAB86375.1; UniProt Q8RQP8
chitinase II (Chi II), EC 3.2.1.14 - Streptomyces griseus HUT 6037; GenBank BAB86376.1; UniProt Q8RQP7
chitinase B (ChiB), EC 3.2.1.14 - Streptomyces lividans 1326; GenBank BAA25139.1; UniProt O69311
chitinase A (ChiA), EC 3.2.1.14 - Streptomyces lividans TK64; GenBank BAA02918.1; UniProt Q59924
exo-chitinase (Chi01;ChiO1), EC 3.2.1.- - Streptomyces olivaceoviridis ATCC 11238; GenBank CAA50398.1; UniProt Q05638
κ-carrageenase (CgkA;zobellia_236), EC 3.2.1.83 - Zobellia galactanivorans DsijT; GenBank CAZ94309.1; UniProt O84907
κ-carrageenase (CgkZ), EC 3.2.1.83 - Zobellia sp. M-2 / CCTCC M2013256; GenBank AGS43006.1